Protein lipoylation via endogenous pathway in Allobranchiibius huperziae

Class: Protein modification. Proteins placed by automatic annotation (unreviewed entries).

Sub-pathway: protein N(6)-(lipoyl)lysine from octanoyl-[acyl-carrier-protein]
Step 1 of 2: lipoyl(octanoyl) transferase (EC 2.3.1.181). Genes: lipB (HNR15_002047, A0A853DJ96)
  octanoyl-[ACP] + L-lysyl-[protein] = N(6)-octanoyl-L-lysyl-[protein] + holo-[ACP] + H(+) [RHEA:17665]
Step 2 of 2: lipoyl synthase (EC 2.8.1.8). Genes: lipA (HNR15_002049, A0A853DBY8)
  [[Fe-S] cluster scaffold protein carrying a second [4Fe-4S](2+) cluster] + N(6)-octanoyl-L-lysyl-[protein] + 2 oxidized [2Fe-2S]-[ferredoxin] + 2 S-adenosyl-L-methionine + 4 H(+) = [[Fe-S] cluster scaffold protein] + N(6)-[(R)-dihydrolipoyl]-L-lysyl-[protein] + 4 Fe(3+) + 2 hydrogen sulfide + 2 5'-deoxyadenosine + 2 L-methionine + 2 reduced [2Fe-2S]-[ferredoxin] [RHEA:16585]
